Organism: Triticum dicoccoides
Source: MapMan bin assignment (PLAZA 5.0)

Genes assigned to this bin (8):
LOC119310798, LOC119302012, TRIDC5BG043170, LOC119312332, LOC119298224, LOC119305751, TRIDC5AG019230, LOC119297512

MapMan bin: Multi-process regulation > calcium-dependent signalling > SnRK2-interacting calcium sensor activities > SRC2-clade calcium sensor
Identifier: 27.7.3.4
Parent bin: Multi-process regulation > calcium-dependent signalling > SnRK2-interacting calcium sensor activities
